A KEGG organism pathway
Organism: Mycoplasma bradburyae (Prokaryotes > Bacteria > Mycoplasmatota > Mycoplasma)
Derived from the reference map by orthology, which does not show that the pathway is active here.

Reactions
Glycine <=> L-Serine. 5,10-Methylenetetrahydrofolate + Glycine + H2O <=> Tetrahydrofolate + L-Serine (R00945, EC 2.1.2.1). Catalysed by glycine hydroxymethyltransferase: NMG68_01365.
Dihydrolipoylprotein => Lipoylprotein. Dihydrolipoylprotein + NAD+ <=> Lipoylprotein + NADH + H+ (R03815, EC 1.8.1.4). Catalysed by dihydrolipoyl dehydrogenase: lpdA (NMG68_02435).
2-Phospho-D-glycerate <=> 3-Phospho-D-glycerate (R01518, EC 5.4.2.12). Catalysed by 2,3-bisphosphoglycerate-independent phosphoglycerate mutase: gpmI (NMG68_00750).

Name of this pathway: Glycine, serine and threonine metabolism - Mycoplasma bradburyae
KEGG pathway mbra00260
Class: Metabolism > Amino acid metabolism
